Glycine biosynthesis in Streptomyces nitrosporeus

Class: Amino-acid biosynthesis. Proteins placed by automatic annotation (unreviewed entries).

Sub-pathway: glycine from L-serine
Step 1 of 1: glycine hydroxymethyltransferase (EC 2.1.2.1). Genes: glyA (CP967_09545, A0A5J6F743), glyA (CP967_10425, A0A5J6F7L2), glyA (CP967_10075, A0A5J6FB35)
  (6R)-5,10-methylene-5,6,7,8-tetrahydrofolate + glycine + H2O = (6S)-5,6,7,8-tetrahydrofolate + L-serine [RHEA:15481]
